MapMan bin: Multi-process regulation > RAM (Regulation of Ace2 and Morphogenesis) signalling > scaffold component (MO25)
Species: Helianthus annuus
Database: MapMan bin assignment (PLAZA 5.0)
Identifier: 27.12.4
Parent bin: Multi-process regulation > RAM (Regulation of Ace2 and Morphogenesis) signalling

Genes assigned to this bin (6):
- HanXRQChr03g0075771
- HanXRQChr05g0129091
- HanXRQChr10g0306401
- HanXRQChr10g0306741
- HanXRQChr11g0325841
- HanXRQChr17g0546161
